RNA degradation - Haemophilus parahaemolyticus
KEGG pathway hpaa03018
Organism: Haemophilus parahaemolyticus (Prokaryotes > Bacteria > other Gammaproteobacteria > Haemophilus)
Genes are placed on KEGG's reference pathway by orthology. The organism may not use every step.
Class: Genetic Information Processing > Folding, sorting and degradation

Genes
- rppH (E5Q53_06240): RNA pyrophosphohydrolase [K08311; EC 3.6.1.-]
- E5Q53_07375: ribonuclease E [K08300; EC 3.1.26.12]
- rhlB (E5Q53_01550): ATP-dependent RNA helicase RhlB [K03732; EC 5.6.2.7]
- eno (E5Q53_02885): phosphopyruvate hydratase [K01689; EC 4.2.1.11]
- pnp (E5Q53_09640): polyribonucleotide nucleotidyltransferase [K00962; EC 2.7.7.8]
- E5Q53_04465: ribonuclease R [K12573; EC 3.1.13.1]
- E5Q53_09650: DEAD/DEAH box helicase [K05592; EC 5.6.2.7]
- recQ (E5Q53_09260): ATP-dependent DNA helicase RecQ [K03654; EC 5.6.2.4]
- rho (E5Q53_09080): transcription termination factor Rho [K03628]
- pfkA (E5Q53_08480): 6-phosphofructokinase [K00850; EC 2.7.1.11]
- dnaK (E5Q53_07125): molecular chaperone DnaK [K04043]
- groL (E5Q53_02000): chaperonin GroEL [K04077; EC 5.6.1.7]
- hfq (E5Q53_07065): RNA chaperone Hfq [K03666]
- pcnB (E5Q53_03405): polynucleotide adenylyltransferase PcnB [K00970; EC 2.7.7.19]
